A KEGG organism pathway
Organism: Aeromicrobium sp. A1-2 (Prokaryotes > Bacteria > Actinomycetota > Aeromicrobium)
Derived from the reference map by orthology, which does not show that the pathway is active here.

Reactions:
  UDP-N-acetyl-alpha-D-glucosamine => UDP-N-acetyl-3-(1-carboxyvinyl)-D-glucosamine. Phosphoenolpyruvate + UDP-N-acetyl-alpha-D-glucosamine <=> UDP-N-acetyl-3-(1-carboxyvinyl)-D-glucosamine + Orthophosphate (R00660, EC 2.5.1.7). Catalysed by UDP-N-acetylglucosamine 1-carboxyvinyltransferase: C6I20_07015.
  UDP-N-acetyl-3-(1-carboxyvinyl)-D-glucosamine => UDP-N-acetylmuramate. UDP-N-acetylmuramate + NAD+ <=> UDP-N-acetyl-3-(1-carboxyvinyl)-D-glucosamine + NADH + H+ (R03191, EC 1.3.1.98). Catalysed by UDP-N-acetylmuramate dehydrogenase: C6I20_01225.
  UDP-N-acetylmuramate => UDP-N-acetylmuramoyl-L-alanine. ATP + UDP-N-acetylmuramate + L-Alanine <=> ADP + Orthophosphate + UDP-N-acetylmuramoyl-L-alanine (R03193, EC 6.3.2.8). Catalysed by UDP-N-acetylmuramate--alanine ligase: murC (C6I20_05695).
  UDP-N-acetylmuramoyl-L-alanine => UDP-N-acetylmuramoyl-L-alanyl-D-glutamate. ATP + UDP-N-acetylmuramoyl-L-alanine + D-Glutamate <=> ADP + Orthophosphate + UDP-N-acetylmuramoyl-L-alanyl-D-glutamate (R02783, EC 6.3.2.9). Catalysed by UDP-N-acetylmuramoylalanine--D-glutamate ligase: C6I20_05680.
  UDP-N-acetylmuramoyl-L-alanyl-gamma-D-glutamyl-L-lysine + D-Alanyl-D-alanine => UDPMurNAc(oyl-L-Ala-D-gamma-Glu-L-Lys-D-Ala-D-Ala). ATP + UDP-N-acetylmuramoyl-L-alanyl-gamma-D-glutamyl-L-lysine + D-Alanyl-D-alanine <=> ADP + Orthophosphate + UDPMurNAc(oyl-L-Ala-D-gamma-Glu-L-Lys-D-Ala-D-Ala) (R04573, EC 6.3.2.10). Catalysed by UDP-N-acetylmuramoyl-tripeptide--D-alanyl-D-alanine ligase: C6I20_05670.
  UDPMurNAc(oyl-L-Ala-D-gamma-Glu-L-Lys-D-Ala-D-Ala) + di-trans,poly-cis-Undecaprenyl phosphate => MurAc(oyl-L-Ala-D-gamma-Glu-L-Lys-D-Ala-D-Ala)-diphospho-undecaprenol. UDPMurNAc(oyl-L-Ala-D-gamma-Glu-L-Lys-D-Ala-D-Ala) + di-trans,poly-cis-Undecaprenyl phosphate <=> UMP + MurAc(oyl-L-Ala-D-gamma-Glu-L-Lys-D-Ala-D-Ala)-diphospho-undecaprenol (R05629, EC 2.7.8.13). Catalysed by phospho-N-acetylmuramoyl-pentapeptide-transferase: C6I20_05675.
  MurAc(oyl-L-Ala-D-gamma-Glu-L-Lys-D-Ala-D-Ala)-diphospho-undecaprenol => Undecaprenyl-diphospho-N-acetylmuramoyl-(N-acetylglucosamine)-L-alanyl-gamma-D-glutamyl-L-lysyl-D-alanyl-D-alanine. MurAc(oyl-L-Ala-D-gamma-Glu-L-Lys-D-Ala-D-Ala)-diphospho-undecaprenol + UDP-N-acetyl-alpha-D-glucosamine <=> Undecaprenyl-diphospho-N-acetylmuramoyl-(N-acetylglucosamine)-L-alanyl-gamma-D-glutamyl-L-lysyl-D-alanyl-D-alanine + UDP (R05662, EC 2.4.1.227). Catalysed by UDP-N-acetylglucosamine--N-acetylmuramyl-(pentapeptide) pyrophosphoryl-undecaprenol N-acetylglucosamine transferase: murG (C6I20_05690).
  UDP-N-acetylmuramoyl-L-alanyl-D-glutamate => UDP-N-acetylmuramoyl-L-alanyl-gamma-D-glutamyl-meso-2,6-diaminopimelate. ATP + UDP-N-acetylmuramoyl-L-alanyl-D-glutamate + meso-2,6-Diaminoheptanedioate <=> ADP + Orthophosphate + UDP-N-acetylmuramoyl-L-alanyl-gamma-D-glutamyl-meso-2,6-diaminopimelate (R02788, EC 6.3.2.13). Catalysed by UDP-N-acetylmuramoyl-L-alanyl-D-glutamate--2,6-diaminopimelate ligase: C6I20_05665.
  UDP-N-acetylmuramoyl-L-alanyl-gamma-D-glutamyl-meso-2,6-diaminopimelate + D-Alanyl-D-alanine => UDP-N-acetylmuramoyl-L-alanyl-D-glutamyl-6-carboxy-L-lysyl-D-alanyl-D-alanine. ATP + UDP-N-acetylmuramoyl-L-alanyl-gamma-D-glutamyl-meso-2,6-diaminopimelate + D-Alanyl-D-alanine <=> ADP + Orthophosphate + UDP-N-acetylmuramoyl-L-alanyl-D-glutamyl-6-carboxy-L-lysyl-D-alanyl-D-alanine (R04617, EC 6.3.2.10). Catalysed by UDP-N-acetylmuramoyl-tripeptide--D-alanyl-D-alanine ligase: C6I20_05670.
  UDP-N-acetylmuramoyl-L-alanyl-D-glutamyl-6-carboxy-L-lysyl-D-alanyl-D-alanine + di-trans,poly-cis-Undecaprenyl phosphate => Undecaprenyl-diphospho-N-acetylmuramoyl-L-alanyl-D-glutamyl-meso-2,6-diaminopimeloyl-D-alanyl-D-alanine. UDP-N-acetylmuramoyl-L-alanyl-D-glutamyl-6-carboxy-L-lysyl-D-alanyl-D-alanine + di-trans,poly-cis-Undecaprenyl phosphate <=> UMP + Undecaprenyl-diphospho-N-acetylmuramoyl-L-alanyl-D-glutamyl-meso-2,6-diaminopimeloyl-D-alanyl-D-alanine (R05630, EC 2.7.8.13). Catalysed by phospho-N-acetylmuramoyl-pentapeptide-transferase: C6I20_05675.
  Undecaprenyl-diphospho-N-acetylmuramoyl-L-alanyl-D-glutamyl-meso-2,6-diaminopimeloyl-D-alanyl-D-alanine => Undecaprenyl-diphospho-N-acetylmuramoyl-(N-acetylglucosamine)-L-alanyl-D-glutamyl-meso-2,6-diaminopimeloyl-D-alanyl-D-alanine. Undecaprenyl-diphospho-N-acetylmuramoyl-L-alanyl-D-glutamyl-meso-2,6-diaminopimeloyl-D-alanyl-D-alanine + UDP-N-acetyl-alpha-D-glucosamine <=> Undecaprenyl-diphospho-N-acetylmuramoyl-(N-acetylglucosamine)-L-alanyl-D-glutamyl-meso-2,6-diaminopimeloyl-D-alanyl-D-alanine + UDP (R05032, EC 2.4.1.227). Catalysed by UDP-N-acetylglucosamine--N-acetylmuramyl-(pentapeptide) pyrophosphoryl-undecaprenol N-acetylglucosamine transferase: murG.
  UDP-N-acetyl-3-(1-carboxyvinyl)-D-glucosamine => UDP-N-acetylmuramate. UDP-N-acetylmuramate + NADP+ <=> UDP-N-acetyl-3-(1-carboxyvinyl)-D-glucosamine + NADPH + H+ (R03192, EC 1.3.1.98). Catalysed by UDP-N-acetylmuramate dehydrogenase: C6I20_01225.
  trans,trans-Farnesyl diphosphate => di-trans,poly-cis-Undecaprenyl diphosphate. trans,trans-Farnesyl diphosphate + 8 Isopentenyl diphosphate <=> di-trans,poly-cis-Undecaprenyl diphosphate + 8 Diphosphate (R06447, EC 2.5.1.31). Catalysed by undecaprenyl diphosphate synthase: C6I20_04640.
  di-trans,poly-cis-Undecaprenyl diphosphate => di-trans,poly-cis-Undecaprenyl phosphate. di-trans,poly-cis-Undecaprenyl diphosphate + H2O <=> di-trans,poly-cis-Undecaprenyl phosphate + Orthophosphate (R05627, EC 3.6.1.27). Catalysed by undecaprenyl-diphosphatase: C6I20_06845.

Other genes on the map:
  C6I20_04745: D-alanine--D-alanine ligase
  ftsW (C6I20_05685): putative lipid II flippase FtsW [K03588; EC 2.4.99.28]
  C6I20_15305: cell division protein [K03588; EC 2.4.99.28]
  C6I20_05660: penicillin-binding protein 2 [K03587; EC 3.4.16.4]
  C6I20_15310: cell division protein FtsI [K05364]
  dacB (C6I20_00575): D-alanyl-D-alanine carboxypeptidase/D-alanyl-D-alanine-endopeptidase [K07259; EC 3.4.16.4, 3.4.21.-]

The pathway described above: Peptidoglycan biosynthesis - Aeromicrobium sp. A1-2
KEGG pathway aeb00550
Class: Metabolism > Glycan biosynthesis and metabolism

Peptidoglycan is a macromolecule made of long aminosugar strands cross-linked by short peptides. It forms the cell wall in bacteria surrounding the cytoplasmic membrane. The glycan strands are typically comprised of repeating N-acetylglucosamine (GlcNAc) and N-acetylmuramic acid (MurNAc) disaccharides. Each MurNAc is linked to a peptide of three to five amino acid residues. Disaccharide subunits are first assembled on the cytoplasmic side of the bacterial membrane on a polyisoprenoid anchor (lipid I and II). Polymerization of disaccharide subunits by transglycosylases and cross-linking of glycan strands by transpeptidases occur on the other side of the membrane. Bacterial cell wall biosynthesis inhibitors form a major class of antibiotics.
